# Arginine biosynthesis - Harpegnathos saltator (Jerdon's jumping ant)
KEGG pathway hst00220
Organism: Harpegnathos saltator (Jerdon's jumping ant) (Eukaryotes > Animals > Insects > Hymenoptera)
Genes are placed on KEGG's reference pathway by orthology. The organism may not use every step.
Class: Metabolism > Amino acid metabolism

Ornithine-ammonia cycle (module M00978, partly present):
1) Ammonia => L-Glutamine. ATP + L-Glutamate + Ammonia <=> ADP + Orthophosphate + L-Glutamine (R00253, EC 6.3.1.2). Catalysed by glutamine synthetase: Gs2 (105186780).
2) L-Glutamine => Carbamoyl phosphate. 2 ATP + L-Glutamine + HCO3- + H2O <=> 2 ADP + Orthophosphate + L-Glutamate + Carbamoyl phosphate (R00575, EC 6.3.5.5). Catalysed by carbamoyl-phosphate synthase / aspartate carbamoyltransferase / dihydroorotase: rudimentary (105191437).
3) Carbamoyl phosphate => L-Citrulline. Reaction R01398. No gene is listed for this step.
4) L-Citrulline => N-(L-Arginino)succinate. ATP + L-Citrulline + L-Aspartate <=> AMP + Diphosphate + N-(L-Arginino)succinate (R01954, EC 6.3.4.5). Catalysed by argininosuccinate synthase: Ass (105190121).
5) N-(L-Arginino)succinate => L-Arginine. N-(L-Arginino)succinate <=> Fumarate + L-Arginine (R01086, EC 4.3.2.1). Catalysed by argininosuccinate lyase: Argl (105181869).
6) L-Arginine => CO2 + Ammonia. Reaction R13308. No gene is listed for this step.

Further reactions:
* N-Acetylornithine => L-Ornithine. N-Acetylornithine + H2O <=> Acetate + L-Ornithine (R00669, EC 3.5.1.14). Catalysed by aminoacylase: 105183202, 105191364, 105183201.
* L-Arginine => L-Ornithine + Urea. L-Arginine + H2O <=> L-Ornithine + Urea (R00551, EC 3.5.3.1). Catalysed by arginase: arg (105183761).
* L-Glutamate <=> Ammonia. L-Glutamate + NAD+ + H2O <=> 2-Oxoglutarate + Ammonia + NADH + H+ (R00243, EC 1.4.1.3). Catalysed by glutamate dehydrogenase (NAD(P)+): Gdh (105189504).
* L-Glutamate <=> Ammonia. L-Glutamate + NADP+ + H2O <=> 2-Oxoglutarate + Ammonia + NADPH + H+ (R00248, EC 1.4.1.3). Catalysed by glutamate dehydrogenase (NAD(P)+): Gdh.
* L-Arginine <=> L-Citrulline. 2 L-Arginine + 4 Oxygen + 3 NADPH + 3 H+ <=> 2 Nitric oxide + 2 L-Citrulline + 3 NADP+ + 4 H2O (R00557, EC 1.14.13.39). Catalysed by nitric-oxide synthase, brain: Nos (105183230).
* L-Glutamine => Ammonia. L-Glutamine + H2O <=> L-Glutamate + Ammonia (R00256, EC 3.5.1.2, 6.3.5.5). Catalysed by glutaminase: GLS (105191245); carbamoyl-phosphate synthase / aspartate carbamoyltransferase / dihydroorotase: rudimentary.
* 2-Oxoglutarate => L-Glutamate. L-Alanine + 2-Oxoglutarate <=> Pyruvate + L-Glutamate (R00258, EC 2.6.1.2). Catalysed by alanine transaminase: 105184124.
* 2-Oxoglutarate => L-Glutamate. L-Aspartate + 2-Oxoglutarate <=> Oxaloacetate + L-Glutamate (R00355, EC 2.6.1.1). Catalysed by aspartate aminotransferase, cytoplasmic: Got1 (105184626); aspartate aminotransferase, mitochondrial: Got2 (105191173).

Compounds on the reference map, across all species:
CO2; Ammonia; L-Glutamate; 2-Oxoglutarate; L-Aspartate; L-Arginine; L-Glutamine; L-Ornithine; Urea; Fumarate; Carbamoyl phosphate; L-Citrulline; N-Acetylornithine; N-Acetyl-L-glutamate; Urea-1-carboxylate; N-Acetyl-L-glutamate 5-semialdehyde; N-(L-Arginino)succinate; N-Acetyl-L-glutamate 5-phosphate; N-Acetyl-L-citrulline; LysW-L-glutamate; LysW-L-glutamyl 5-phosphate; LysW-L-glutamate 5-semialdehyde; LysW-L-ornithine

Related pathways:
* Citrate cycle (TCA cycle); Pyrimidine metabolism; Alanine, aspartate and glutamate metabolism; Arginine and proline metabolism; D-Amino acid metabolism; Nitrogen metabolism
